Citrate cycle (TCA cycle) in Halovivax ruber (strain DSM 18193 / JCM 13892 / XH-70)
Subsystem of Path2Models BMID000000142256, a genome-scale metabolic model of Halovivax ruber (strain DSM 18193 / JCM 13892 / XH-70). It holds 25 reactions and 31 genes.
The model assigns no subsystems; reactions are grouped by the KEGG pathway of their KEGG reaction, so a group may be only a fragment of its pathway. Arrows are two-way because the pipeline did not curate directions.

- H(+) + oxalatosuccinate(3-) <-> CO(2) + 2-oxoglutarate in the intracellular. oxalosuccinate carboxy-lyase (2-oxoglutarate-forming) (EC 1.1.1.41, 1.1.1.42, 4.1.1.-), encoded by icd [Halru_0939].
- 2 H(+) + CO(2) + 2 reduced ferredoxin + succinyl-CoA(5-) <-> CoA + 2 oxidized ferredoxin + 2-oxoglutarate in the intracellular. 2-oxoglutarate:ferredoxin oxidoreductase (decarboxylating) (EC 1.2.7.3), encoded by HALRU_RS05035 [Halru_1040] or HALRU_RS05040 [Halru_1041] or HALRU_RS08745 [Halru_1807] or HALRU_RS08750 [Halru_1808] or lpdA [Halru_0171] or HALRU_RS14200 [Halru_2923].
- NAD(+) + isocitrate(3-) <-> NADH(2-) + CO(2) + 2-oxoglutarate in the intracellular. Isocitrate:NAD+ oxidoreductase (decarboxylating) (EC 1.1.1.286, 1.1.1.41), encoded by icd [Halru_0939].
- 2 H(+) + 2-oxoglutarate + Thiamine diphosphate <-> CO(2) + 3-Carboxy-1-hydroxypropyl-ThPP in the intracellular. R00621 (EC 1.2.4.2), encoded by lpdA [Halru_0171] or HALRU_RS05035 [Halru_1040] or HALRU_RS05040 [Halru_1041] or HALRU_RS08745 [Halru_1807] or HALRU_RS08750 [Halru_1808] or HALRU_RS14200 [Halru_2923].
- [Dihydrolipoyllysine-residue succinyltransferase] S-succinyldihydrolipoyllysine + Thiamine diphosphate <-> 3-Carboxy-1-hydroxypropyl-ThPP + Enzyme N6-(lipoyl)lysine in the intracellular. R03316 (EC 1.2.4.2), encoded by lpdA [Halru_0171] or HALRU_RS05035 [Halru_1040] or HALRU_RS05040 [Halru_1041] or HALRU_RS08745 [Halru_1807] or HALRU_RS08750 [Halru_1808] or HALRU_RS14200 [Halru_2923].
- H(+) + [Dihydrolipoyllysine-residue acetyltransferase] S-acetyldihydrolipoyllysine + Thiamine diphosphate <-> 2-Hydroxyethyl-ThPP + Enzyme N6-(lipoyl)lysine in the intracellular. R03270 (EC 1.2.4.1), encoded by pdhA [Halru_0167] or HALRU_RS00800 [Halru_0168] or pdhA [Halru_3053] or HALRU_RS00805 [Halru_0169] or lpdA [Halru_0171] or HALRU_RS14200 [Halru_2923].
- H(+) + H(+) + pyruvate + Thiamine diphosphate <-> CO(2) + 2-Hydroxyethyl-ThPP in the intracellular. pyruvate:thiamin diphosphate acetaldehydetransferase (decarboxylating) (EC 1.2.4.1, 2.2.1.6, 4.1.1.1), encoded by pdhA [Halru_0167] or HALRU_RS00800 [Halru_0168] or pdhA [Halru_3053] or HALRU_RS00090 [Halru_0018] or HALRU_RS04285 [Halru_0884] or HALRU_RS08090 [Halru_1670] or ilvB [Halru_2609] or ilvN [Halru_2610] or HALRU_RS14785 [Halru_3042] or HALRU_RS00805 [Halru_0169] or lpdA [Halru_0171] or HALRU_RS14200 [Halru_2923].
- CO(2) + ADP + phosphoenolpyruvate <-> ATP + oxaloacetate in the intracellular. ATP:oxaloacetate carboxy-lyase (transphosphorylating;phosphoenolpyruvate-forming) (EC 4.1.1.49), encoded by HALRU_RS06790 [Halru_1399].
- H2O + acetyl-CoA(4-) + oxaloacetate <-> H(+) + CoA + citrate in the intracellular. acetyl-CoA:oxaloacetate C-acetyltransferase (thioester-hydrolysing) (EC 2.3.3.1, 2.3.3.3, 4.1.3.7), encoded by HALRU_RS11415 [Halru_2350] or citZ [Halru_2562] or HALRU_RS05150 [Halru_1064] or citE [Halru_1548].
- H2O + cis-aconitate(3-) <-> citrate in the intracellular. citrate hydro-lyase (cis-aconitate-forming) (EC 4.2.1.3, 4.2.1.4), encoded by HALRU_RS02620 [Halru_0544] or acnA [Halru_1218].
- CoA + citrate + ATP <-> acetyl-CoA(4-) + oxaloacetate + ADP + phosphate in the intracellular. acetyl-CoA:oxaloacetate C-acetyltransferase [(pro-S)-carboxymethyl-forming, ADP-phosphorylating] (EC 2.3.3.8, 4.1.3.6), encoded by HALRU_RS11415 [Halru_2350] or citZ [Halru_2562] or HALRU_RS05150 [Halru_1064] or citE [Halru_1548].
- dihydrolipoylprotein + acetyl-CoA(4-) <-> CoA + [Dihydrolipoyllysine-residue acetyltransferase] S-acetyldihydrolipoyllysine in the intracellular. acetyl-CoA:enzyme N6-(dihydrolipoyl)lysine S-acetyltransferase (EC 2.3.1.12), encoded by HALRU_RS00805 [Halru_0169] or pdhA [Halru_0167] or HALRU_RS00800 [Halru_0168] or lpdA [Halru_0171] or HALRU_RS14200 [Halru_2923] or pdhA [Halru_3053].
- H(+) + CO(2) + reduced ferredoxin + acetyl-CoA(4-) <-> CoA + oxidized ferredoxin + pyruvate in the intracellular. pyruvate:ferredoxin 2-oxidoreductase (CoA-acetylating) (EC 1.2.7.-, 1.2.7.1), encoded by pdhA [Halru_0167] or HALRU_RS00800 [Halru_0168] or HALRU_RS00805 [Halru_0169] or lpdA [Halru_0171] or HALRU_RS14200 [Halru_2923] or pdhA [Halru_3053].
- H(+) + NADH(2-) + oxaloacetate <-> NAD(+) + (S)-malate in the intracellular. (S)-malate:NAD+ oxidoreductase (EC 1.1.1.299, 1.1.1.37, 1.1.1.38), encoded by mdh [Halru_3173].
- H2O + fumarate(2-) <-> (S)-malate in the intracellular. (S)-malate hydro-lyase (fumarate-forming) (EC 4.2.1.2), encoded by HALRU_RS06635 [Halru_1368].
- H(+) + NADH(2-) + Enzyme N6-(lipoyl)lysine <-> dihydrolipoylprotein + NAD(+) in the intracellular. enzyme N6-(dihydrolipoyl)lysine:NAD+ oxidoreductase (EC 1.8.1.4), encoded by lpdA [Halru_0171] or HALRU_RS14200 [Halru_2923] or HALRU_RS05035 [Halru_1040] or HALRU_RS05040 [Halru_1041] or HALRU_RS08745 [Halru_1807] or HALRU_RS08750 [Halru_1808] or pdhA [Halru_0167] or HALRU_RS00800 [Halru_0168] or HALRU_RS00805 [Halru_0169] or pdhA [Halru_3053].
- dihydrolipoylprotein + succinyl-CoA(5-) <-> CoA + [Dihydrolipoyllysine-residue succinyltransferase] S-succinyldihydrolipoyllysine in the intracellular. succinyl-CoA:enzyme N6-(dihydrolipoyl)lysine S-succinyltransferase (EC 2.3.1.61), encoded by lpdA [Halru_0171] or HALRU_RS05035 [Halru_1040] or HALRU_RS05040 [Halru_1041] or HALRU_RS08745 [Halru_1807] or HALRU_RS08750 [Halru_1808] or HALRU_RS14200 [Halru_2923].
- H(+) + oxaloacetate + GTP <-> CO(2) + GDP(2-) + phosphoenolpyruvate in the intracellular. GTP:oxaloacetate carboxy-lyase (adding GTP;phosphoenolpyruvate-forming) (EC 4.1.1.32), encoded by HALRU_RS06790 [Halru_1399].
- H(+) + CO(2) + phosphoenolpyruvate + IDP <-> ITP(3-) + oxaloacetate in the intracellular. ITP:oxaloacetate carboxy-lyase (adding ITP; phosphoenolpyruvate-forming) (EC 4.1.1.32, 4.1.1.49), encoded by HALRU_RS06790 [Halru_1399].
- H(+) + phosphate + IDP + succinyl-CoA(5-) <-> CoA + succinate(2-) + ITP(3-) in the intracellular. Succinate:CoA ligase (IDP-forming) (EC 6.2.1.4), encoded by sucD [Halru_1435] or sucC [Halru_1436].
- ADP + phosphate + succinyl-CoA(5-) <-> CoA + succinate(2-) + ATP in the intracellular. Succinate:CoA ligase (ADP-forming) (EC 6.2.1.4, 6.2.1.5), encoded by sucD [Halru_1435] or sucC [Halru_1436].
- H(+) + CoA + succinate(2-) + GTP <-> GDP(2-) + phosphate + succinyl-CoA(5-) in the intracellular. Succinate:CoA ligase (GDP-forming) (EC 6.2.1.4), encoded by sucD [Halru_1435] or sucC [Halru_1436].
- succinate(2-) + Ubiquinone <-> Ubiquinol + fumarate(2-) in the intracellular. Succinate:ubiquinone oxidoreductase (EC 1.3.5.1), encoded by HALRU_RS06315 [Halru_1304] or HALRU_RS06320 [Halru_1305] or HALRU_RS06325 [Halru_1306] or sdhC [Halru_1307].
- H(+) + oxalatosuccinate(3-) + NADPH <-> NADP(+) + isocitrate(3-) in the intracellular. Isocitrate:NADP+ oxidoreductase (EC 1.1.1.42), encoded by icd [Halru_0939].
- H2O + cis-aconitate(3-) <-> isocitrate(3-) in the intracellular. isocitrate hydro-lyase (cis-aconitate-forming) (EC 4.2.1.3), encoded by HALRU_RS02620 [Halru_0544] or acnA [Halru_1218].